Pathway: Glyoxylate and dicarboxylate metabolism - Mercurialis annua (annual mercury)
KEGG pathway mean00630
Organism: Mercurialis annua (annual mercury) (Eukaryotes > Plants > Eudicots > Spurge family)
Projected from a reference pathway through KEGG orthologs, so not all of it need apply to this organism.
Only part of this genome's gene assignments is listed here.
Class: Metabolism > Carbohydrate metabolism

## Glyoxylate cycle (module M00012, complete in this genome)
(1) Acetyl-CoA + Oxaloacetate <=> Citrate. Citrate + CoA <=> Acetyl-CoA + H2O + Oxaloacetate (R00351, EC 2.3.3.1). Catalysed by citrate synthase: 126671789, 126678181.
(2) Citrate <=> cis-Aconitate. Citrate <=> cis-Aconitate + H2O (R01325, EC 4.2.1.3). Catalysed by aconitate hydratase: 126654519, 126669437, 126679026.
(3) cis-Aconitate <=> Isocitrate. Isocitrate <=> cis-Aconitate + H2O (R01900, EC 4.2.1.3). Catalysed by aconitate hydratase: 126654519, 126669437, 126679026.
(4) Isocitrate => Glyoxylate. Isocitrate <=> Succinate + Glyoxylate (R00479, EC 4.1.3.1). Catalysed by isocitrate/methylisocitrate lyase: 126654864.
(5) Acetyl-CoA + Glyoxylate <=> (S)-Malate. (S)-Malate + CoA <=> Acetyl-CoA + H2O + Glyoxylate (R00472, EC 2.3.3.9). Catalysed by malate synthase: 126672987.
(6) (S)-Malate <=> Oxaloacetate. (S)-Malate + NAD+ <=> Oxaloacetate + NADH + H+ (R00342, EC 1.1.1.37). Catalysed by malate dehydrogenase: 126653575, 126656616, 126666695, 126666696; malate dehydrogenase: 126656214, 126657363, 126669035, 126673100.

## Photorespiration (module M00532, partly present)
(1) D-Ribulose 1,5-bisphosphate => 2-Phosphoglycolate + 3-Phospho-D-glycerate. D-Ribulose 1,5-bisphosphate + Oxygen <=> 3-Phospho-D-glycerate + 2-Phosphoglycolate (R03140, EC 4.1.1.39). Catalysed by ribulose-bisphosphate carboxylase large chain: 126653687, 126653689, 126678619; ribulose-bisphosphate carboxylase small chain: 126669911, 126677526, 126686220.
(2) 2-Phosphoglycolate => Glycolate. 2-Phosphoglycolate + H2O <=> Glycolate + Orthophosphate (R01334, EC 3.1.3.18). Catalysed by phosphoglycolate phosphatase: 126655860, 126662075.
(3) Glycolate + Oxygen <=> Glyoxylate + Hydrogen peroxide (R00475, EC 1.1.3.15). Catalysed by (S)-2-hydroxy-acid oxidase: 126680545, 126680995, 126680997, 126680998, 126680999.
(4) Hydrogen peroxide => Oxygen. 2 Hydrogen peroxide <=> Oxygen + 2 H2O (R00009, EC 1.11.1.6). Catalysed by catalase: 126654077, 126654082, 126666924, 126676471, 126676573.
(5) From the product of step 3: Glyoxylate + L-Glutamate => 2-Oxoglutarate + Glycine. Glycine + 2-Oxoglutarate <=> Glyoxylate + L-Glutamate (R00372, EC 2.6.1.4, 2.6.1.44). Catalysed by alanine-glyoxylate transaminase / (R)-3-amino-2-methylpropionate-pyruvate transaminase: 126654788, 126657672, 126657673, 126661033; alanine-glyoxylate transaminase / serine-glyoxylate transaminase / serine-pyruvate transaminase: 126686822; glutamate--glyoxylate aminotransferase: 126655450.
* Alternative to step 5: Glyoxylate => Glycine. L-Alanine + Glyoxylate <=> Pyruvate + Glycine (R00369, EC 2.6.1.44). Catalysed by alanine-glyoxylate transaminase / (R)-3-amino-2-methylpropionate-pyruvate transaminase: 126654788, 126657672, 126657673, 126661033; alanine-glyoxylate transaminase / serine-glyoxylate transaminase / serine-pyruvate transaminase: 126686822; glutamate--glyoxylate aminotransferase: 126655450.
(6) Glycine => L-Serine. 5,10-Methylenetetrahydrofolate + Glycine + H2O <=> Tetrahydrofolate + L-Serine (R00945, EC 2.1.2.1). Catalysed by glycine hydroxymethyltransferase: 126656074, 126656315, 126660712, 126665832, 126667916, 126686058.
(7) L-Serine + Glyoxylate <=> Hydroxypyruvate + Glycine (R00588, EC 2.6.1.45). Catalysed by alanine-glyoxylate transaminase / serine-glyoxylate transaminase / serine-pyruvate transaminase: 126686822.
(8) Hydroxypyruvate => D-Glycerate. D-Glycerate + NAD+ <=> Hydroxypyruvate + NADH + H+ (R01388, EC 1.1.1.29, 1.1.1.81). Catalysed by glycerate dehydrogenase: 126682799; glyoxylate/hydroxypyruvate reductase: 126678745, 126678746, 126686716. Alternatively: D-Glycerate + NADP+ <=> Hydroxypyruvate + NADPH + H+ (R01392, EC 1.1.1.79, 1.1.1.81). Catalysed by glyoxylate/hydroxypyruvate reductase: 126678745, 126678746, 126686716; glyoxylate/succinic semialdehyde reductase: 126656551, 126683064.
(9) D-Glycerate => 3-Phospho-D-glycerate. ATP + D-Glycerate <=> ADP + 3-Phospho-D-glycerate (R01514, EC 2.7.1.31). Catalysed by D-glycerate 3-kinase: 126679741.
(10) From the product of step 7: Glycine => Ammonia. Glycine + Tetrahydrofolate + NAD+ <=> 5,10-Methylenetetrahydrofolate + Ammonia + CO2 + NADH + H+ (R01221, EC 1.4.1.27). Catalysed by glycine cleavage system P protein (glycine dehydrogenase): 126670131; dihydrolipoyl dehydrogenase: 126667508, 126668958; glycine cleavage system T protein (aminomethyltransferase): 126665323.

## Further reactions
* Acetyl-CoA => Acetoacetyl-CoA. 2 Acetyl-CoA <=> CoA + Acetoacetyl-CoA (R00238, EC 2.3.1.9). Catalysed by acetyl-CoA C-acetyltransferase: 126655808, 126665835.
* Formate <=> CO2. Formate + NAD+ <=> H+ + CO2 + NADH (R00519, EC 1.17.1.9). Catalysed by formate dehydrogenase: 126673291.
* Oxalate => Oxalyl-CoA. ATP + Oxalate + CoA <=> AMP + Diphosphate + Oxalyl-CoA (R01558, EC 6.2.1.8). Catalysed by oxalate---CoA ligase: 126675251, 126677530.
* Glycolate <=> Glyoxylate. Glycolate + NADP+ <=> Glyoxylate + NADPH + H+ (R00465, EC 1.1.1.79). Catalysed by glyoxylate/hydroxypyruvate reductase: 126678745, 126678746, 126686716; glyoxylate/succinic semialdehyde reductase: 126656551, 126683064.
* Glycolate <=> Glyoxylate. Glycolate + NAD+ <=> Glyoxylate + NADH + H+ (R00717, EC 1.1.1.29). Catalysed by glycerate dehydrogenase: 126682799.
* L-Glutamate => L-Glutamine. ATP + L-Glutamate + Ammonia <=> ADP + Orthophosphate + L-Glutamine (R00253, EC 6.3.1.2). Catalysed by glutamine synthetase: 126667591, 126677338, 126680061.
* L-Glutamine + 2-Oxoglutarate => L-Glutamate. 2 L-Glutamate + 2 Oxidized ferredoxin <=> L-Glutamine + 2-Oxoglutarate + 2 Reduced ferredoxin + 2 H+ (R00021, EC 1.4.7.1). Catalysed by glutamate synthase (ferredoxin): 126677696.
* Acetate => Acetyl-CoA. ATP + Acetate + CoA <=> AMP + Diphosphate + Acetyl-CoA (R00235, EC 6.2.1.1). Catalysed by acetyl-CoA synthetase: 126683415; acetate/butyrate---CoA ligase: 126669653.
* N-Formylderivatives => Formate. Formamide + H2O <=> Formate + Ammonia (R00524, EC 3.5.1.49). Catalysed by formamidase: 126654909.
* N-Formylderivatives => Formate. 10-Formyltetrahydrofolate + H2O <=> Formate + Tetrahydrofolate (R00944, EC 3.5.1.10). Catalysed by formyltetrahydrofolate deformylase: 126679465.

## Modules complete in this genome
* Glyoxylate cycle (M00012)
* Glycine cleavage system (M00621)
